Organism: Streptomyces phaeolivaceus. Proteins placed by automatic annotation (unreviewed entries).

Other members. Genes: hpnD (F9278_40790, A0A5P8KEN3)

Pathway: phytoene biosynthesis (carotenoid biosynthesis) in Streptomyces phaeolivaceus.
